MapMan bin: RNA processing > pre-mRNA splicing > intron-lariat-RNA degrading
Species: Lupinus albus
Database: MapMan bin assignment (PLAZA 5.0)
Identifier: 16.2.8
Parent bin: RNA processing > pre-mRNA splicing
Child terms with annotated genes: RNA processing > pre-mRNA splicing > intron-lariat-RNA degrading > intron-lariat-RNA degrading enzyme (DBR1) (1)

RNA processing > pre-mRNA splicing > intron-lariat-RNA degrading > intron-lariat-RNA degrading enzyme (DBR1) (1):
Lalb_Chr08g0244491
